Organism: Mus musculus
Source: Rat Genome Database disease ontology annotations
Evidence codes: ISO sequence orthology

Genes annotated directly (1):
- Cdh2 (cadherin 2): ISO from OMIM

Disease: Attention Deficit-Hyperactivity Disorder 8
Identifier: DOID:9000019
Synonyms: ADHD8
Parent terms: is a attention deficit hyperactivity disorder
